A KEGG organism pathway
Organism: Pseudomonas putida DOT-T1E (Prokaryotes > Bacteria > other Gammaproteobacteria > Pseudomonas)
The steps and any description are KEGG's general ones. This genome's genes are matched to them by orthology.

Reactions
3-Oxo-OPC8-CoA => OPC6-CoA. OPC6-CoA + Acetyl-CoA <=> CoA + 3-Oxo-OPC8-CoA (R07891, EC 2.3.1.16). Catalysed by acetyl-CoA acyltransferase: fadA (T1E_0605).
3-Oxo-OPC6-CoA => OPC4-CoA. OPC4-CoA + Acetyl-CoA <=> CoA + 3-Oxo-OPC6-CoA (R07895, EC 2.3.1.16). Catalysed by acetyl-CoA acyltransferase: fadA.
3-Oxo-OPC4-CoA => (+)-7-Isojasmonic acid CoA. (+)-7-Isojasmonic acid CoA + Acetyl-CoA <=> CoA + 3-Oxo-OPC4-CoA (R07899, EC 2.3.1.16). Catalysed by acetyl-CoA acyltransferase: fadA.

Name of this pathway: alpha-Linolenic acid metabolism - Pseudomonas putida DOT-T1E
KEGG pathway ppx00592
Class: Metabolism > Lipid metabolism
